A KEGG organism pathway
Organism: Sinorhizobium numidicum (Prokaryotes > Bacteria > Alphaproteobacteria > Sinorhizobium)
Derived from the reference map by orthology, which does not show that the pathway is active here.

Genes
- PYH37_004533: aspartate/glutamate racemase family protein [K01779; EC 5.1.1.13]

The pathway described above: Nonribosomal peptide structures - Sinorhizobium numidicum
KEGG pathway enu01054
Class: Metabolism > Metabolism of terpenoids and polyketides
